# Benzoate degradation - Cronobacter muytjensii
KEGG pathway cmw00362
Organism: Cronobacter muytjensii (Prokaryotes > Bacteria > Enterobacteria > Cronobacter)
Genes are placed on KEGG's reference pathway by orthology. The organism may not use every step.
Class: Metabolism > Xenobiotics biodegradation and metabolism

## Reactions
- Cyclohexane-1-carboxylate => trans-4-Hydroxycyclohexanecarboxylate. Cyclohexane-1-carboxylate + 2 Reduced ferredoxin + Oxygen + 2 H+ <=> trans-4-Hydroxycyclohexanecarboxylate + 2 Oxidized ferredoxin + H2O (R13327, EC 1.14.15.40). Catalysed by ferredoxin, 2Fe-2S: AFK63_03545.
- 2-Hydroxymuconate <=> gamma-Oxalocrotonate (R03966, EC 5.3.2.6). Catalysed by 4-oxalocrotonate tautomerase: AFK63_08975.
- 3-Oxoadipyl-CoA => Succinyl-CoA + Acetyl-CoA. Succinyl-CoA + Acetyl-CoA <=> CoA + 3-Oxoadipyl-CoA (R00829, EC 2.3.1.16). Catalysed by acetyl-CoA acyltransferase: fadI (AFK63_04370), fadA (AFK63_17080).
- 2-Carboxy-2,5-dihydro-5-oxofuran-2-acetate <=> 2-Oxo-2,3-dihydrofuran-5-acetate. 2-Carboxy-2,5-dihydro-5-oxofuran-2-acetate <=> 2-Oxo-2,3-dihydrofuran-5-acetate + CO2 (R03470, EC 4.1.1.44). Catalysed by 4-carboxymuconolactone decarboxylase: AFK63_03480.
- 3-Hydroxypimeloyl-CoA => 3-Oxopimeloyl-CoA. 3-Hydroxypimeloyl-CoA + NAD+ <=> 3-Oxopimeloyl-CoA + NADH + H+ (R05305, EC 1.1.1.35). Catalysed by 3-hydroxyacyl-CoA dehydrogenase / enoyl-CoA hydratase / 3-hydroxybutyryl-CoA epimerase: fadJ (AFK63_04375); 3-hydroxyacyl-CoA dehydrogenase / enoyl-CoA hydratase / 3-hydroxybutyryl-CoA epimerase / enoyl-CoA isomerase: fadB (AFK63_17075).
- 3-Oxopimeloyl-CoA => Glutaryl-CoA. 3-Oxopimeloyl-CoA + CoA <=> Glutaryl-CoA + Acetyl-CoA (R05586, EC 2.3.1.16). Catalysed by acetyl-CoA acyltransferase: fadI, fadA.
- Crotonoyl-CoA => (S)-3-Hydroxybutanoyl-CoA. (S)-3-Hydroxybutanoyl-CoA <=> Crotonoyl-CoA + H2O (R03026, EC 4.2.1.17). Catalysed by 3-hydroxyacyl-CoA dehydrogenase / enoyl-CoA hydratase / 3-hydroxybutyryl-CoA epimerase: fadJ; 3-hydroxyacyl-CoA dehydrogenase / enoyl-CoA hydratase / 3-hydroxybutyryl-CoA epimerase / enoyl-CoA isomerase: fadB.
- Acetoacetyl-CoA => Acetyl-CoA. 2 Acetyl-CoA <=> CoA + Acetoacetyl-CoA (R00238, EC 2.3.1.16, 2.3.1.9). Catalysed by acetyl-CoA C-acetyltransferase: AFK63_02410; acetyl-CoA acyltransferase: fadI, fadA.
